Organism: Thermosediminibacter litoriperuensis. Proteins placed by automatic annotation (unreviewed entries).

Member: glucosamine-1-phosphate N-acetyltransferase (EC 2.3.1.157); UDP-N-acetylglucosamine diphosphorylase (EC 2.7.7.23). Genes: glmU (LZ11_01784, A0A5S5AKG8)
  alpha-D-glucosamine 1-phosphate + acetyl-CoA = N-acetyl-alpha-D-glucosamine 1-phosphate + CoA + H(+) [RHEA:13725]
  N-acetyl-alpha-D-glucosamine 1-phosphate + UTP + H(+) = UDP-N-acetyl-alpha-D-glucosamine + diphosphate [RHEA:13509]

Pathway: LPS lipid A biosynthesis (bacterial outer membrane biogenesis) in Thermosediminibacter litoriperuensis.
